# Cellular respiration > pyruvate oxidation > mitochondrial pyruvate dehydrogenase complex > component E2

Organism: Zostera marina
Source: MapMan bin assignment (PLAZA 5.0)

Genes assigned to this bin (2):
- Zosma03g30330
- Zosma06g21930

Identifier: 2.2.1.2
Parent bin: Cellular respiration > pyruvate oxidation > mitochondrial pyruvate dehydrogenase complex
